LPS lipid A biosynthesis in Rosistilla carotiformis

Class: Bacterial outer membrane biogenesis. Proteins placed by automatic annotation (unreviewed entries).

Member: UDP-3-O-(3-hydroxymyristoyl)glucosamine N-acyltransferase (EC 2.3.1.191). Genes: lpxD (Poly24_33320, A0A518JVQ0)
  a UDP-3-O-[(3R)-3-hydroxyacyl]-alpha-D-glucosamine + a (3R)-hydroxyacyl-[ACP] = a UDP-2-N,3-O-bis[(3R)-3-hydroxyacyl]-alpha-D-glucosamine + holo-[ACP] + H(+) [RHEA:53836]
